# Carbon fixation pathways in prokaryotes - Planctomicrobium limosum
KEGG pathway plio00720
Organism: Planctomicrobium limosum (Prokaryotes > Bacteria > Planctomycetota > Planctomicrobium)
Genes are placed on KEGG's reference pathway by orthology. The organism may not use every step.
Only part of this genome's gene assignments is listed here.
Class: Metabolism > Energy metabolism

Reactions:
Acetyl-CoA <=> Acetyl phosphate. Acetyl-CoA + Orthophosphate <=> CoA + Acetyl phosphate (R00230, EC 2.3.1.8). Catalysed by putative phosphotransacetylase: pduL (SH527x_003899).
